Organism: Eucalyptus grandis
Source: MapMan bin assignment (PLAZA 5.0)

Classical (2):
LOC104427965, LOC104449125

Subgroup 2 (1):
- LOC104418469 (lysine-rich arabinogalactan protein 18)

Fasciclin-type (16):
- LOC104432862 (fasciclin-like arabinogalactan protein 12)
- LOC104440034 (fasciclin-like arabinogalactan protein 21)
- LOC104449125 (fasciclin-like arabinogalactan protein 1)
- LOC104441055 (fasciclin-like arabinogalactan protein 13)
- Eucgr.G02210
- LOC104434897 (fasciclin-like arabinogalactan protein 7)
- LOC104432738 (fasciclin-like arabinogalactan protein 4)
- LOC104437243 (fasciclin-like arabinogalactan protein 3)
- LOC104456598 (fasciclin-like arabinogalactan protein 2)
- LOC104424201 (fasciclin-like arabinogalactan protein 14)
- LOC104455658 (putative fasciclin-like arabinogalactan protein 20)
- LOC104435678 (fasciclin-like arabinogalactan protein 11)
- LOC104424682 (fasciclin-like arabinogalactan protein 7)
- LOC104450418 (fasciclin-like arabinogalactan protein 1)
- LOC104446682 (fasciclin-like arabinogalactan protein 17)
- LOC104433939 (fasciclin-like arabinogalactan protein 17)

Xylogen-type (13):
LOC104414777, LOC104414778, LOC104414781, LOC104419921, LOC104421401, LOC104424219, LOC104426648, LOC104426649, LOC104426650, LOC104433790, LOC104433791, LOC104433928, LOC104456277

Glycosylation (5):
LOC104424462 LOC104426323 LOC104437012 LOC104444869 LOC104415269

MapMan bin: Cell wall organisation > cell wall proteins > hydroxyproline-rich glycoprotein activities > arabinogalactan-protein activities
Identifier: 21.4.1.1
Parent bin: Cell wall organisation > cell wall proteins > hydroxyproline-rich glycoprotein activities
Child terms with annotated genes: Cell wall organisation > cell wall proteins > hydroxyproline-rich glycoprotein activities > arabinogalactan-protein activities > classical arabinogalactan protein (2); Cell wall organisation > cell wall proteins > hydroxyproline-rich glycoprotein activities > arabinogalactan-protein activities > lysine-rich arabinogalactan protein (1); Cell wall organisation > cell wall proteins > hydroxyproline-rich glycoprotein activities > arabinogalactan-protein activities > Fasciclin-type arabinogalactan protein (FLA) (16); Cell wall organisation > cell wall proteins > hydroxyproline-rich glycoprotein activities > arabinogalactan-protein activities > Xylogen-type arabinogalactan protein (XYP/XYLP) (13); Cell wall organisation > cell wall proteins > hydroxyproline-rich glycoprotein activities > arabinogalactan-protein activities > arabinogalactan protein glycosylation (5)
